# RNA processing > RNA modification > snRNA maturation > DSP snRNA processing complex > component DSP1

Organism: Zea mays
Source: MapMan bin assignment (MapMan store resource 537)

Genes assigned to this bin (1):
- LOC100278013 (uncharacterized LOC100278013)

Identifier: 16.2.3.1.1
Parent bin: RNA processing > RNA modification > snRNA maturation > DSP snRNA processing complex
